Protoporphyrin-IX biosynthesis in Pseudonocardia autotrophica

Class: Porphyrin-containing compound metabolism. Proteins placed by automatic annotation (unreviewed entries).

Sub-pathway: 5-aminolevulinate from L-glutamyl-tRNA(Glu)
Step 1 of 2: glutamyl-tRNA reductase (EC 1.2.1.70). Genes: hemA (BG845_00302, A0A1Y2NAC6)
  (S)-4-amino-5-oxopentanoate + tRNA(Glu) + NADP(+) = L-glutamyl-tRNA(Glu) + NADPH + H(+) [RHEA:12344]
Step 2 of 2: glutamate-1-semialdehyde 2,1-aminomutase (EC 5.4.3.8). Genes: hemL (BG845_00309, A0A1Y2NBB5)
  (S)-4-amino-5-oxopentanoate = 5-aminolevulinate [RHEA:14265]

Sub-pathway: coproporphyrinogen-III from 5-aminolevulinate
Step 1 of 4: porphobilinogen synthase (EC 4.2.1.24). Genes: hemB (BG845_00307, A0A1Y2N9N6)
  2 5-aminolevulinate = porphobilinogen + 2 H2O + H(+) [RHEA:24064]
Step 4 of 4: uroporphyrinogen decarboxylase (EC 4.1.1.37). Genes: hemE (BG845_02814, A0A1Y2MZ03)
  uroporphyrinogen III + 4 H(+) = coproporphyrinogen III + 4 CO2 [RHEA:19865]
